Organism: Arabidopsis halleri
Source: PlantRegMap
Method: promoter scan with the factor's binding motif, no further support

Genes with the motif in their promoter (225):
Araha.0091s0013 Araha.0102s0003 Araha.0363s0003 Araha.0364s0001 Araha.0391s0013 Araha.0550s0002 Araha.0625s0005 Araha.0632s0004 Araha.0889s0005 Araha.10129s0001 Araha.10191s0003 Araha.10219s0002 Araha.10499s0009 Araha.1057s0003 Araha.10628s0002 Araha.10656s0003 Araha.1089s0005 Araha.1089s0015 Araha.1089s0016 Araha.10914s0001 Araha.10976s0011 Araha.1117s0001 Araha.1131s0001 Araha.11356s0002 Araha.1146s0008
Araha.11492s0007 Araha.11551s0021 Araha.1159s0005 Araha.11601s0005 Araha.11630s0023 Araha.11660s0005 Araha.11664s0003 Araha.11828s0008 Araha.11917s0002 Araha.12076s0003 Araha.12163s0001 Araha.12285s0005 Araha.12285s0006 Araha.12397s0014 Araha.12397s0016 Araha.12428s0012 Araha.12445s0004 Araha.12581s0002 Araha.12619s0008 Araha.12966s0001 Araha.13235s0002 Araha.13428s0003 Araha.13567s0006 Araha.13672s0006 Araha.13948s0004
Araha.14034s0002 Araha.14034s0015 Araha.1403s0002 Araha.1420s0004 Araha.1421s0016 Araha.1474s0002 Araha.1485s0001 Araha.1503s0012 Araha.15647s0002 Araha.15705s0010 Araha.15805s0008 Araha.15805s0009 Araha.16112s0002 Araha.16136s0005 Araha.1631s0001 Araha.1657s0001 Araha.16643s0003 Araha.16686s0001 Araha.16688s0002 Araha.16829s0001 Araha.17323s0001 Araha.17553s0001 Araha.17797s0003 Araha.1787s0005 Araha.18108s0001
Araha.18459s0004 Araha.18479s0008 Araha.18696s0002 Araha.18708s0003 Araha.19446s0001 Araha.1947s0006 Araha.1964s0003 Araha.19964s0003 Araha.2031s0003 Araha.20846s0004 Araha.21076s0008 Araha.21650s0001 Araha.21700s0004 Araha.2190s0005 Araha.22117s0002 Araha.2212s0001 Araha.22181s0001 Araha.22304s0002 Araha.22310s0002 Araha.2301s0001 Araha.23024s0001 Araha.2321s0008 Araha.23701s0007 Araha.23752s0003 Araha.23810s0011
Araha.24127s0019 Araha.24247s0004 Araha.24337s0002 Araha.24636s0001 Araha.24682s0001 Araha.2482s0002 Araha.24867s0004 Araha.2499s0008 Araha.25676s0012 Araha.25909s0001 Araha.26234s0002 Araha.26377s0002 Araha.26847s0002 Araha.2687s0007 Araha.27788s0004 Araha.27810s0002 Araha.27810s0003 Araha.28244s0005 Araha.2893s0003 Araha.28943s0003 Araha.28943s0005 Araha.29128s0003 Araha.29249s0001 Araha.29284s0002 Araha.30488s0001
Araha.30488s0002 Araha.3072s0001 Araha.31350s0005 Araha.3141s0001 Araha.3205s0016 Araha.32416s0005 Araha.32575s0002 Araha.32612s0001 Araha.3362s0038 Araha.3362s0055 Araha.3365s0027 Araha.3367s0002 Araha.34838s0002 Araha.34838s0003 Araha.35400s0008 Araha.3556s0005 Araha.35914s0002 Araha.36709s0002 Araha.39191s0001 Araha.39644s0001 Araha.3974s0006 Araha.40049s0002 Araha.40961s0001 Araha.4260s0002 Araha.44064s0002
Araha.4414s0012 Araha.4462s0001 Araha.4629s0019 Araha.4647s0019 Araha.4737s0005 Araha.47465s0003 Araha.4747s0001 Araha.4747s0010 Araha.4747s0022 Araha.47589s0001 Araha.47829s0001 Araha.4802s0005 Araha.4802s0006 Araha.48665s0002 Araha.49363s0002 Araha.49666s0002 Araha.49938s0001 Araha.5052s0023 Araha.51150s0001 Araha.53482s0002 Araha.5354s0003 Araha.53962s0002 Araha.5423s0002 Araha.5498s0006 Araha.57714s0001
Araha.5864s0001 Araha.59516s0001 Araha.60212s0001 Araha.6022s0015 Araha.6292s0001 Araha.6292s0004 Araha.63101s0003 Araha.6339s0003 Araha.6339s0004 Araha.63584s0001 Araha.65170s0008 Araha.65334s0001 Araha.6747s0003 Araha.6747s0004 Araha.67639s0001 Araha.6790s0008 Araha.6810s0002 Araha.71378s0001 Araha.71473s0001 Araha.7154s0006 Araha.7166s0002 Araha.7166s0003 Araha.7189s0004 Araha.7381s0001 Araha.7381s0004
Araha.7381s0007 Araha.7381s0008 Araha.7389s0009 Araha.7406s0017 Araha.7538s0002 Araha.7551s0002 Araha.7551s0003 Araha.7575s0001 Araha.7839s0001 Araha.7913s0004 Araha.8175s0019 Araha.8190s0001 Araha.8311s0002 Araha.8335s0012 Araha.8367s0005 Araha.8488s0008 Araha.8534s0001 Araha.8678s0007 Araha.8974s0010 Araha.9140s0003 Araha.9140s0004 Araha.9156s0004 Araha.9569s0005 Araha.9764s0007 Araha.9823s0001

Regulon: Araha.1146s0009 targets
